MapMan bin: Protein homeostasis > ubiquitin-proteasome system > ubiquitin-fold protein conjugation > ubiquitin conjugation (ubiquitylation) > polyubiquitination > ligating E3 protein (RGLG)
Species: Oryza brachyantha
Database: MapMan bin assignment (PLAZA 5.0)
Identifier: 19.2.2.1.5.2
Parent bin: Protein homeostasis > ubiquitin-proteasome system > ubiquitin-fold protein conjugation > ubiquitin conjugation (ubiquitylation) > polyubiquitination

Genes assigned to this bin (6):
LOC102716741, LOC102705365, LOC102718183, OB09G26540, OB12G17660, LOC102701785
